Organism: Solanum lycopersicum
Source: MapMan bin assignment (MapMan store resource 539)

Genes assigned to this bin (2):
- LOC101257095 (benzaldehyde dehydrogenase, mitochondrial-like)
- ALDH2B7a (aldehyde dehydrogenase family 2 member B7a)

MapMan bin: Carbohydrate metabolism > fermentation > acetic acid biosynthesis > aldehyde dehydrogenase (ALDH2B)
Identifier: 3.11.1.3
Parent bin: Carbohydrate metabolism > fermentation > acetic acid biosynthesis
